Dimethylallyl diphosphate biosynthesis in Actinophytocola oryzae

Class: Isoprenoid biosynthesis. Proteins placed by automatic annotation (unreviewed entries).

Sub-pathway: dimethylallyl diphosphate from (2E)-4-hydroxy-3-methylbutenyl diphosphate
Step 1 of 1: 4-hydroxy-3-methylbut-2-enyl diphosphate reductase (EC 1.17.7.4). Genes: ispH (CLV71_110299, A0A4R7VDJ5)
  isopentenyl diphosphate + 2 oxidized [2Fe-2S]-[ferredoxin] + H2O = (2E)-4-hydroxy-3-methylbut-2-enyl diphosphate + 2 reduced [2Fe-2S]-[ferredoxin] + 2 H(+) [RHEA:24488]
  dimethylallyl diphosphate + 2 oxidized [2Fe-2S]-[ferredoxin] + H2O = (2E)-4-hydroxy-3-methylbut-2-enyl diphosphate + 2 reduced [2Fe-2S]-[ferredoxin] + 2 H(+) [RHEA:24825]
Step 1 of 1: 4-hydroxy-3-methylbut-2-enyl diphosphate reductase (EC 1.17.7.4). Genes: ispH (CLV71_105290, A0A4R7VS20)
  dimethylallyl diphosphate + 2 oxidized [2Fe-2S]-[ferredoxin] + H2O = (2E)-4-hydroxy-3-methylbut-2-enyl diphosphate + 2 reduced [2Fe-2S]-[ferredoxin] + 2 H(+) [RHEA:24825]
  isopentenyl diphosphate + 2 oxidized [2Fe-2S]-[ferredoxin] + H2O = (2E)-4-hydroxy-3-methylbut-2-enyl diphosphate + 2 reduced [2Fe-2S]-[ferredoxin] + 2 H(+) [RHEA:24488]

Sub-pathway: dimethylallyl diphosphate from isopentenyl diphosphate
Step 1 of 1: isopentenyl-diphosphate Delta-isomerase (EC 5.3.3.2). Genes: idi (CLV71_108300, A0A4R7VIJ4)
  isopentenyl diphosphate = dimethylallyl diphosphate [RHEA:23284]
